Metabolic network seed_Seed190485_4 of Xanthomonas campestris pv. campestris (strain ATCC 33913 / DSM 3586 / NCPPB 528 / LMG 568 / P 25): one group of reactions.

- 2-Carboxy-2,5-dihydro-5-oxofuran-2-acetate lyase (decyclizing) (rxn02369): 3-carboxy-cis,cis-muconate + H(+) <=> (R)-2-(carboxymethyl)-5-oxo-2,5-dihydro-2-furoate [cytoplasm]. Genes: peg.404

Group: Isomerases: intramolecular lyases (EC 5.5)
